# Bacterial chemotaxis - Microbacterium suwonense
KEGG pathway msuw02030
Organism: Microbacterium suwonense (Prokaryotes > Bacteria > Actinomycetota > Microbacterium)
The steps and any description are KEGG's general ones. This genome's genes are matched to them by orthology.
Class: Cellular Processes > Cell motility

Chemotaxis is the process by which cells sense chemical gradients in their environment and then move towards more favorable conditions. In chemotaxis, events at the receptors control autophosphorylation of the CheA histidine kinase, and the phosphohistidine is the substrate for the response regulator CheY, which catalyzes the transfer of the phosphoryl group to a conserved aspartate. The resulting CheY-P can interact with the switch mechanism in the motor. This interaction causes a change in behavior, such as in direction or speed of rotation of flagella.

Interactions and regulation (reference wiring, genes placed by orthology):
* Key: -> activation, -| inhibition, => induced expression, =| repressed expression, --- binding, -+- dissociation, ..> indirect effect, -/- lost interaction, ... state change.
* the complex of GCM10025863_18120 [fliN] + GCM10025863_18110 [fliM] + GCM10025863_18010 [fliG] ..> the complex of GCM10025863_18090 [motA] + GCM10025863_18100 [motB]

Genes:
* GCM10025863_18010: flagellar motor switch protein FliG [K02410]
* GCM10025863_18110: hypothetical protein [K02416]
* GCM10025863_18120: hypothetical protein [K02417]
* GCM10025863_18090: motility protein A [K02556]
* GCM10025863_18100: chemotaxis protein MotB [K02557]
